Organism: Malus domestica
Source: MapMan bin assignment (PLAZA 5.0)

Genes assigned to this bin (6):
MD11G1193000, MD15G1329500, MD05G1057600, MD04G1053300, MD01G1023800, MD03G1174900

MapMan bin: RNA biosynthesis > DNA-dependent RNA polymerase (Pol) complexes > Pol I-V shared regulatory components > subunit 8
Identifier: 15.1.6.6
Parent bin: RNA biosynthesis > DNA-dependent RNA polymerase (Pol) complexes > Pol I-V shared regulatory components
